Urate degradation in Verticillium dahliae VdLs.17

Class: Purine metabolism. Proteins placed by automatic annotation (unreviewed entries).

Sub-pathway: (S)-allantoin from urate
Step 1 of 3: factor independent urate hydroxylase (EC 1.7.3.3). Genes: VDAG_05692 (G2X6B0)
  urate + O2 + H2O = 5-hydroxyisourate + H2O2 [RHEA:21368]
